Organism: Methyloceanibacter caenitepidi. Proteins placed by automatic annotation (unreviewed entries).

Sub-pathway: dUMP from dCTP (dUTP route)
Step 2 of 2: dUTP diphosphatase (EC 3.6.1.23). Genes: dut (GL4_0690, A0A0A8JZB0)
  dUTP + H2O = dUMP + diphosphate + H(+) [RHEA:10248]

Pathway: dUMP biosynthesis (pyrimidine metabolism) in Methyloceanibacter caenitepidi.
